A KEGG organism pathway
Organism: Gordonia mangrovi (Prokaryotes > Bacteria > Actinomycetota > Gordonia)
Genes are placed on KEGG's reference pathway by orthology. The organism may not use every step.

[Reaction sequence 1]
1. L-Ornithine <=> L-Glutamate 5-semialdehyde. L-Ornithine + 2-Oxoglutarate <=> L-Glutamate 5-semialdehyde + L-Glutamate (R00667, EC 2.6.1.13). Catalysed by ornithine--oxo-acid transaminase: rocD (NWF22_18575).
2. L-Glutamate 5-semialdehyde <=> (S)-1-Pyrroline-5-carboxylate. L-Glutamate 5-semialdehyde <=> (S)-1-Pyrroline-5-carboxylate + H2O (R03314). Non-enzymatic.
3. (S)-1-Pyrroline-5-carboxylate <=> L-Proline. L-Proline + NAD+ <=> (S)-1-Pyrroline-5-carboxylate + NADH + H+ (R01248, EC 1.5.1.2). Catalysed by pyrroline-5-carboxylate reductase: proC (NWF22_05775). Alternatively: L-Proline + NADP+ <=> (S)-1-Pyrroline-5-carboxylate + NADPH + H+ (R01251, EC 1.5.1.2). Catalysed by pyrroline-5-carboxylate reductase: proC.
4. L-Proline => (S)-1-Pyrroline-5-carboxylate. L-Proline + Quinone <=> (S)-1-Pyrroline-5-carboxylate + Hydroquinone (R01253, EC 1.5.5.2). Catalysed by proline dehydrogenase: NWF22_17260.

[Reaction sequence 2]
1. L-Glutamate => L-Glutamyl 5-phosphate. ATP + L-Glutamate <=> ADP + L-Glutamyl 5-phosphate (R00239, EC 2.7.2.11). Catalysed by glutamate 5-kinase: proB (NWF22_20400).
2. L-Glutamyl 5-phosphate => L-Glutamate 5-semialdehyde. L-Glutamate 5-semialdehyde + Orthophosphate + NADP+ <=> L-Glutamyl 5-phosphate + NADPH + H+ (R03313, EC 1.2.1.41). Catalysed by glutamate-5-semialdehyde dehydrogenase: NWF22_00990.
3. L-Glutamate 5-semialdehyde <=> (S)-1-Pyrroline-5-carboxylate. L-Glutamate 5-semialdehyde <=> (S)-1-Pyrroline-5-carboxylate + H2O (R03314). Non-enzymatic.
4. (S)-1-Pyrroline-5-carboxylate <=> L-Proline. Reaction R01251 (proC), as in step 3 of reaction sequence 1.

[Reaction sequence 3 (genes listed for only part of it)]
1. Putrescine => N-Acetylputrescine. Reaction R01156. No gene is listed for this step.
2. N-Acetylputrescine => N4-Acetylaminobutanal. N-Acetylputrescine + H2O + Oxygen <=> N4-Acetylaminobutanal + Ammonia + Hydrogen peroxide (R04025, EC 1.4.3.4). Catalysed by monoamine oxidase: NWF22_20105.
3. N4-Acetylaminobutanal => 4-Acetamidobutanoate. N4-Acetylaminobutanal + NAD+ + H2O <=> 4-Acetamidobutanoate + NADH + H+ (R05050, EC 1.2.1.3). Catalysed by aldehyde dehydrogenase (NAD+): NWF22_03815, NWF22_06200, NWF22_08915, NWF22_09090, NWF22_14520, NWF22_15035, NWF22_15495, NWF22_16660, NWF22_18325, NWF22_22750.
4. 4-Acetamidobutanoate => 4-Aminobutanoate. Reaction R01987. No gene is listed for this step.

[Further reactions]
S-Adenosylmethioninamine + Putrescine => Spermidine. S-Adenosylmethioninamine + Putrescine <=> 5'-Methylthioadenosine + Spermidine (R01920, EC 2.5.1.16). Catalysed by spermidine synthase: NWF22_13780.
L-Glutamate 5-semialdehyde => L-Glutamate. L-Glutamate 5-semialdehyde + NADP+ + H2O <=> L-Glutamate + NADPH + H+ (R13148, EC 1.2.1.88). Catalysed by 1-pyrroline-5-carboxylate dehydrogenase: pruA (NWF22_06980), pruA (NWF22_17265).
4-Guanidinobutanamide => 4-Guanidinobutanoate. 4-Guanidinobutanamide + H2O <=> 4-Guanidinobutanoate + Ammonia (R03180, EC 3.5.1.4). Catalysed by amidase: NWF22_12360, NWF22_13735.
4-Aminobutyraldehyde => 4-Aminobutanoate. 4-Aminobutyraldehyde + NADP+ + H2O <=> 4-Aminobutanoate + NADPH + H+ (R01986, EC 1.2.1.3). Catalysed by aldehyde dehydrogenase (NAD+): NWF22_03815, NWF22_06200, NWF22_08915, NWF22_09090, NWF22_14520, NWF22_15035, NWF22_15495, NWF22_16660, NWF22_18325, NWF22_22750.
4-Aminobutyraldehyde => 4-Aminobutanoate. 4-Aminobutyraldehyde + NAD+ + H2O <=> 4-Aminobutanoate + NADH + H+ (R02549, EC 1.2.1.3). Catalysed by aldehyde dehydrogenase (NAD+): NWF22_03815, NWF22_06200, NWF22_08915, NWF22_09090, NWF22_14520, NWF22_15035, NWF22_15495, NWF22_16660, NWF22_18325, NWF22_22750.
Putrescine => 4-Aminobutyraldehyde. Putrescine + 2-Oxoglutarate <=> 4-Aminobutyraldehyde + L-Glutamate (R01155, EC 2.6.1.82). Catalysed by putrescine aminotransferase: NWF22_17455.
Putrescine => 4-Aminobutyraldehyde. Putrescine + Pyruvate <=> 4-Aminobutyraldehyde + L-Alanine (R08714, EC 2.6.1.113). Catalysed by putrescine---pyruvate transaminase: NWF22_21205.
Creatinine <=> Creatine. Creatinine + H2O <=> Creatine (R01884, EC 3.5.2.10). Catalysed by creatinine amidohydrolase: NWF22_09680.
Creatinine => N-Methylhydantoin. Creatinine + H2O <=> N-Methylhydantoin + Ammonia (R02922, EC 3.5.4.21). Catalysed by cytosine/creatinine deaminase: NWF22_09655.
N-Methylhydantoin <=> N-Carbamoylsarcosine. ATP + N-Methylhydantoin + 2 H2O <=> ADP + Orthophosphate + N-Carbamoylsarcosine (R03187, EC 3.5.2.14). Catalysed by N-methylhydantoinase A: NWF22_10290.
L-Glutamate 5-semialdehyde => L-Glutamate. L-Glutamate 5-semialdehyde + NAD+ + H2O <=> L-Glutamate + NADH + H+ (R00245, EC 1.2.1.88). Catalysed by 1-pyrroline-5-carboxylate dehydrogenase: pruA.
(S)-1-Pyrroline-5-carboxylate => L-Glutamate. (S)-1-Pyrroline-5-carboxylate + NAD+ + 2 H2O <=> L-Glutamate + NADH + H+ (R00707, EC 1.2.1.88). Catalysed by 1-pyrroline-5-carboxylate dehydrogenase: pruA.
L-1-Pyrroline-3-hydroxy-5-carboxylate => Hydroxyproline. Hydroxyproline + NAD+ <=> L-1-Pyrroline-3-hydroxy-5-carboxylate + NADH + H+ (R03291, EC 1.5.1.2). Catalysed by pyrroline-5-carboxylate reductase: proC.
L-1-Pyrroline-3-hydroxy-5-carboxylate => Hydroxyproline. Hydroxyproline + NADP+ <=> L-1-Pyrroline-3-hydroxy-5-carboxylate + NADPH + H+ (R03293, EC 1.5.1.2). Catalysed by pyrroline-5-carboxylate reductase: proC.
L-4-Hydroxyglutamate semialdehyde => L-erythro-4-Hydroxyglutamate. L-erythro-4-Hydroxyglutamate + NADH + H+ <=> L-4-Hydroxyglutamate semialdehyde + NAD+ + H2O (R05051, EC 1.2.1.88). Catalysed by 1-pyrroline-5-carboxylate dehydrogenase: pruA.
L-1-Pyrroline-3-hydroxy-5-carboxylate => L-erythro-4-Hydroxyglutamate. L-1-Pyrroline-3-hydroxy-5-carboxylate + NAD+ + 2 H2O <=> L-erythro-4-Hydroxyglutamate + NADH + H+ (R04444, EC 1.2.1.88). Catalysed by 1-pyrroline-5-carboxylate dehydrogenase: pruA.
L-1-Pyrroline-3-hydroxy-5-carboxylate => L-erythro-4-Hydroxyglutamate. L-1-Pyrroline-3-hydroxy-5-carboxylate + NADP+ + 2 H2O <=> L-erythro-4-Hydroxyglutamate + NADPH + H+ (R04445, EC 1.2.1.88). Catalysed by 1-pyrroline-5-carboxylate dehydrogenase: pruA.
Peptide => L-Proline. Peptide + H2O <=> L-Proline + Peptide (R00135, EC 3.4.11.5). Catalysed by proline iminopeptidase: pip (NWF22_00485).

Name of this pathway: Arginine and proline metabolism - Gordonia mangrovi
KEGG pathway gmg00330
Class: Metabolism > Amino acid metabolism

[Modules complete in this genome]
Proline biosynthesis, glutamate => proline (M00015)
Proline degradation, proline => glutamate (M00970)
Proline metabolism (M00972)
